Organism: Roseateles depolymerans. Proteins placed by automatic annotation (unreviewed entries).

Sub-pathway: glutathione from L-cysteine and L-glutamate
Step 1 of 2: glutamate--cysteine ligase (EC 6.3.2.2). Genes: gshA (RD2015_872, A0A0U3C9C0)
  L-cysteine + L-glutamate + ATP = gamma-L-glutamyl-L-cysteine + ADP + phosphate + H(+) [RHEA:13285]
Step 2 of 2: glutathione synthase (EC 6.3.2.3). Genes: gshB (RD2015_401, A0A0U3C7Z8)
  gamma-L-glutamyl-L-cysteine + glycine + ATP = glutathione + ADP + phosphate + H(+) [RHEA:13557]

Pathway: glutathione biosynthesis (sulfur metabolism) in Roseateles depolymerans.
